A KEGG organism pathway
Organism: Opitutaceae bacterium TAV5 (Prokaryotes > Bacteria > Verrucomicrobiota > unclassified Opitutaceae)
Genes are placed on KEGG's reference pathway by orthology. The organism may not use every step.

Reactions:
* Succinate semialdehyde => Succinate. Succinate semialdehyde + NAD+ + H2O <=> Succinate + NADH + H+ (R00713, EC 1.2.1.16). Catalysed by succinate-semialdehyde dehydrogenase / glutarate-semialdehyde dehydrogenase: OPIT5_26500.
* Succinate semialdehyde => Succinate. Succinate semialdehyde + NADP+ + H2O <=> Succinate + NADPH + H+ (R00714, EC 1.2.1.16, 1.2.1.79). Catalysed by succinate-semialdehyde dehydrogenase / glutarate-semialdehyde dehydrogenase: OPIT5_26500.
* Succinate <=> Fumarate. Quinone + Succinate <=> Hydroquinone + Fumarate (R02164, EC 1.3.5.1). Catalysed by succinate dehydrogenase flavoprotein subunit: sdhA (OPIT5_20390); succinate dehydrogenase iron-sulfur subunit: OPIT5_20385; succinate dehydrogenase cytochrome b subunit: OPIT5_20395.
* Pyruvate => (S)-2-Acetolactate. (S)-2-Acetolactate + CO2 <=> 2 Pyruvate (R00226, EC 2.2.1.6). Catalysed by acetolactate synthase I/II/III large subunit: OPIT5_04555, OPIT5_12220, OPIT5_24135; acetolactate synthase I/III small subunit: OPIT5_12215, OPIT5_30880.
* Pyruvate => Acetyl-CoA. 2 Reduced ferredoxin + Acetyl-CoA + CO2 + 2 H+ <=> 2 Oxidized ferredoxin + Pyruvate + CoA (R01196, EC 1.2.7.1). Catalysed by pyruvate-ferredoxin/flavodoxin oxidoreductase: OPIT5_17455.
* Crotonoyl-CoA => Butanoyl-CoA. Butanoyl-CoA + NAD+ <=> Crotonoyl-CoA + NADH + H+ (R01171, EC 1.3.1.44). Catalysed by enoyl-[acyl-carrier protein] reductase / trans-2-enoyl-CoA reductase (NAD+): OPIT5_30030.
* Glutaconyl-1-CoA => Crotonoyl-CoA. Glutaconyl-1-CoA <=> Crotonoyl-CoA + CO2 (R03028, EC 1.3.8.6, 7.2.4.5). Catalysed by carboxybiotin decarboxylase: OPIT5_02010, OPIT5_02470; glutaconyl-CoA/methylmalonyl-CoA decarboxylase subunit gamma: OPIT5_02480.

Other genes on the map:
* OPIT5_25850: molecular chaperone GroES [K28749; EC 1.1.1.389]

The pathway described above: Butanoate metabolism - Opitutaceae bacterium TAV5
KEGG pathway obt00650
Class: Metabolism > Carbohydrate metabolism
